(R)-mevalonate degradation in Taishania pollutisoli

Class: Metabolic intermediate metabolism. Proteins placed by automatic annotation (unreviewed entries).

Sub-pathway: (S)-3-hydroxy-3-methylglutaryl-CoA from (R)-mevalonate
Step 1 of 1: hydroxymethylglutaryl-CoA reductase (EC 1.1.1.88). Genes: H9Y05_01075 (A0A8J6P737)
  (R)-mevalonate + 2 NAD(+) + CoA = (3S)-3-hydroxy-3-methylglutaryl-CoA + 2 NADH + 2 H(+) [RHEA:14833]
